ecModel_batch (Yeast-Species-GEMs, ec_Schizosaccharomyces_pombe_GEM): Fatty acid elongation
Organism: Schizosaccharomyces pombe
35 reactions and 5 genes.

- H+ [mitochondrion] + NADPH [mitochondrion] + trans-but-2-enoyl-ACP [mitochondrion] + 0.0064599 prot_Q10488 [cytoplasm] → NADP(+) [mitochondrion] + butanoyl-ACP [mitochondrion]. enoyl-ACP reductase (butanoyl-ACP) (No1), encoded by ETR1.
- H+ [mitochondrion] + NADPH [mitochondrion] + trans-hex-2-enoyl-ACP [mitochondrion] + 0.0064599 prot_Q10488 [cytoplasm] → NADP(+) [mitochondrion] + hexanoyl-ACP [mitochondrion]. enoyl-ACP reductase (hexanoyl-ACP) (No1), encoded by ETR1.
- H+ [mitochondrion] + NADPH [mitochondrion] + trans-oct-2-enoyl-ACP [mitochondrion] + 0.0064599 prot_Q10488 [cytoplasm] → NADP(+) [mitochondrion] + octanoyl-ACP [mitochondrion]. enoyl-ACP reductase (octanoyl-ACP) (No1), encoded by ETR1.
- H+ [endoplasmic reticulum membrane] + 3-oxotetradecanoyl-CoA [endoplasmic reticulum membrane] + NADPH [endoplasmic reticulum membrane] + 7.716e-08 prot_Q10245 [cytoplasm] → NADP(+) [endoplasmic reticulum membrane] + (S)-3-hydroxytetradecanoyl-CoA [endoplasmic reticulum membrane]. B-ketoacyl-CoA reductase ((S)-3-hydroxytetradecanoyl-CoA) (No1), encoded by IFA38.
- (S)-3-hydroxytetradecanoyl-CoA [endoplasmic reticulum membrane] + 0.00019425 prot_O14346 [cytoplasm] → H2O [endoplasmic reticulum membrane] + trans-tetradec-2-enoyl-CoA [endoplasmic reticulum membrane]. B-hydroxyacyl-CoA dehydratase (trans-tetradec-2-enoyl-CoA) (No1), encoded by PHS1.
- H+ [endoplasmic reticulum membrane] + NADPH [endoplasmic reticulum membrane] + trans-tetradec-2-enoyl-CoA [endoplasmic reticulum membrane] + 0.0064599 prot_O94511 [cytoplasm] → myristoyl-CoA [endoplasmic reticulum membrane] + NADP(+) [endoplasmic reticulum membrane]. trans-2-enoyl-CoA reductase (n-C14:0CoA) (No1), encoded by TSC13.
- H2O [endoplasmic reticulum membrane] + trans-tetradec-2-enoyl-CoA [endoplasmic reticulum membrane] + 0.00019425 prot_O14346 [cytoplasm] → (S)-3-hydroxytetradecanoyl-CoA [endoplasmic reticulum membrane]. B-hydroxyacyl-CoA dehydratase (trans-tetradec-2-enoyl-CoA) (reversible) (No1), encoded by PHS1.
- H+ [endoplasmic reticulum membrane] + 3-oxopalmitoyl-CoA [endoplasmic reticulum membrane] + NADPH [endoplasmic reticulum membrane] + 7.716e-08 prot_Q10245 [cytoplasm] → NADP(+) [endoplasmic reticulum membrane] + (S)-3-hydroxypalmitoyl-CoA [endoplasmic reticulum membrane]. B-ketoacyl-CoA reductase ((S)-3-hydroxypalmitoyl-CoA) (No1), encoded by IFA38.
- (S)-3-hydroxypalmitoyl-CoA [endoplasmic reticulum membrane] + 0.00019425 prot_O14346 [cytoplasm] → H2O [endoplasmic reticulum membrane] + trans-hexadec-2-enoyl-CoA [endoplasmic reticulum membrane]. B-hydroxyacyl-CoA dehydratase (trans-hexadec-2-enoyl-CoA) (No1), encoded by PHS1.
- H+ [endoplasmic reticulum membrane] + NADPH [endoplasmic reticulum membrane] + trans-hexadec-2-enoyl-CoA [endoplasmic reticulum membrane] + 0.0064599 prot_O94511 [cytoplasm] → palmitoyl-CoA [endoplasmic reticulum membrane] + NADP(+) [endoplasmic reticulum membrane]. trans-2-enoyl-CoA reductase (n-C16:0CoA) (No1), encoded by TSC13.
- malonyl-CoA [endoplasmic reticulum membrane] + H+ [endoplasmic reticulum membrane] + palmitoyl-CoA [endoplasmic reticulum membrane] + 3.8052e-05 prot_Q9UTF7 [cytoplasm] → CO2 [endoplasmic reticulum membrane] + CoA [endoplasmic reticulum membrane] + 3-oxooctadecanoyl-CoA [endoplasmic reticulum membrane]. elongase II (3-oxooctadecanoyl-CoA) (No1), encoded by ELO2.
- H+ [endoplasmic reticulum membrane] + 3-oxooctadecanoyl-CoA [endoplasmic reticulum membrane] + NADPH [endoplasmic reticulum membrane] + 7.716e-08 prot_Q10245 [cytoplasm] → NADP(+) [endoplasmic reticulum membrane] + 3-hydroxyoctadecanoyl-CoA [endoplasmic reticulum membrane]. B-ketoacyl-CoA reductase (3-hydroxyoctadecanoyl-CoA) (No1), encoded by IFA38.
- 3-hydroxyoctadecanoyl-CoA [endoplasmic reticulum membrane] + 0.00019425 prot_O14346 [cytoplasm] → H2O [endoplasmic reticulum membrane] + trans-octadec-2-enoyl-CoA [endoplasmic reticulum membrane]. B-hydroxyacyl-CoA dehydratase (trans-octadec-2-enoyl-CoA) (No1), encoded by PHS1.
- H+ [endoplasmic reticulum membrane] + NADPH [endoplasmic reticulum membrane] + trans-octadec-2-enoyl-CoA [endoplasmic reticulum membrane] + 0.0064599 prot_O94511 [cytoplasm] → stearoyl-CoA [endoplasmic reticulum membrane] + NADP(+) [endoplasmic reticulum membrane]. trans-2-enoyl-CoA reductase (n-C18:0CoA) (No1), encoded by TSC13.
- malonyl-CoA [endoplasmic reticulum membrane] + H+ [endoplasmic reticulum membrane] + stearoyl-CoA [endoplasmic reticulum membrane] + 3.8052e-05 prot_Q9UTF7 [cytoplasm] → CO2 [endoplasmic reticulum membrane] + CoA [endoplasmic reticulum membrane] + 3-oxoicosanoyl-CoA [endoplasmic reticulum membrane]. elongase II or III (3-oxoicosanoyl-CoA) (No1), encoded by ELO2.
- H+ [endoplasmic reticulum membrane] + 3-oxoicosanoyl-CoA [endoplasmic reticulum membrane] + NADPH [endoplasmic reticulum membrane] + 7.716e-08 prot_Q10245 [cytoplasm] → NADP(+) [endoplasmic reticulum membrane] + 3-hydroxyicosanoyl-CoA [endoplasmic reticulum membrane]. B-ketoacyl-CoA reductase (3-hydroxyicosanoyl-CoA) (No1), encoded by IFA38.
- 3-hydroxyicosanoyl-CoA [endoplasmic reticulum membrane] + 0.00019425 prot_O14346 [cytoplasm] → H2O [endoplasmic reticulum membrane] + trans-icos-2-enoyl-CoA [endoplasmic reticulum membrane]. B-hydroxyacyl-CoA dehydratase (trans-icos-2-enoyl-CoA) (No1), encoded by PHS1.
- H+ [endoplasmic reticulum membrane] + NADPH [endoplasmic reticulum membrane] + trans-icos-2-enoyl-CoA [endoplasmic reticulum membrane] + 0.0064599 prot_O94511 [cytoplasm] → icosanoyl-CoA [endoplasmic reticulum membrane] + NADP(+) [endoplasmic reticulum membrane]. trans-2-enoyl-CoA reductase (n-C20:0CoA) (No1), encoded by TSC13.
- malonyl-CoA [endoplasmic reticulum membrane] + H+ [endoplasmic reticulum membrane] + icosanoyl-CoA [endoplasmic reticulum membrane] + 3.8052e-05 prot_Q9UTF7 [cytoplasm] → CO2 [endoplasmic reticulum membrane] + CoA [endoplasmic reticulum membrane] + 3-oxodocosanoyl-CoA [endoplasmic reticulum membrane]. elongase II or III (3-oxodocosanoyl-CoA) (No1), encoded by ELO2.
- H+ [endoplasmic reticulum membrane] + 3-oxodocosanoyl-CoA [endoplasmic reticulum membrane] + NADPH [endoplasmic reticulum membrane] + 7.716e-08 prot_Q10245 [cytoplasm] → NADP(+) [endoplasmic reticulum membrane] + 3-hydroxydocosanoyl-CoA [endoplasmic reticulum membrane]. B-ketoacyl-CoA reductase (3-hydroxydocosanoyl-CoA) (No1), encoded by IFA38.
- 3-hydroxydocosanoyl-CoA [endoplasmic reticulum membrane] + 0.00019425 prot_O14346 [cytoplasm] → H2O [endoplasmic reticulum membrane] + trans-docos-2-enoyl-CoA [endoplasmic reticulum membrane]. B-hydroxyacyl-CoA dehydratase (trans-docos-2-enoyl-CoA) (No1), encoded by PHS1.
- H+ [endoplasmic reticulum membrane] + NADPH [endoplasmic reticulum membrane] + trans-docos-2-enoyl-CoA [endoplasmic reticulum membrane] + 0.0064599 prot_O94511 [cytoplasm] → docosanoyl-CoA [endoplasmic reticulum membrane] + NADP(+) [endoplasmic reticulum membrane]. trans-2-enoyl-CoA reductase (n-C22:0CoA) (No1), encoded by TSC13.
- malonyl-CoA [endoplasmic reticulum membrane] + H+ [endoplasmic reticulum membrane] + docosanoyl-CoA [endoplasmic reticulum membrane] + 3.8052e-05 prot_Q9UTF7 [cytoplasm] → CO2 [endoplasmic reticulum membrane] + CoA [endoplasmic reticulum membrane] + 3-oxotetracosanoyl-CoA [endoplasmic reticulum membrane]. elongase II or III (3-oxotetracosanoyl-CoA) (No1), encoded by ELO2.
- H+ [endoplasmic reticulum membrane] + 3-oxotetracosanoyl-CoA [endoplasmic reticulum membrane] + NADPH [endoplasmic reticulum membrane] + 7.716e-08 prot_Q10245 [cytoplasm] → NADP(+) [endoplasmic reticulum membrane] + 3-hydroxytetracosanoyl-CoA [endoplasmic reticulum membrane]. B-ketoacyl-CoA reductase (3-hydroxytetracosanoyl-CoA) (No1), encoded by IFA38.
- 3-hydroxytetracosanoyl-CoA [endoplasmic reticulum membrane] + 0.00019425 prot_O14346 [cytoplasm] → H2O [endoplasmic reticulum membrane] + trans-tetracos-2-enoyl-CoA [endoplasmic reticulum membrane]. B-hydroxyacyl-CoA dehydratase (trans-tetracos-2-enoyl-CoA) (No1), encoded by PHS1.
- H+ [endoplasmic reticulum membrane] + NADPH [endoplasmic reticulum membrane] + trans-tetracos-2-enoyl-CoA [endoplasmic reticulum membrane] + 0.0064599 prot_O94511 [cytoplasm] → tetracosanoyl-CoA [endoplasmic reticulum membrane] + NADP(+) [endoplasmic reticulum membrane]. trans-2-enoyl-CoA reductase (n-C24:0CoA) (No1), encoded by TSC13.
- H2O [endoplasmic reticulum membrane] + trans-tetracos-2-enoyl-CoA [endoplasmic reticulum membrane] + 0.00019425 prot_O14346 [cytoplasm] → 3-hydroxytetracosanoyl-CoA [endoplasmic reticulum membrane]. B-hydroxyacyl-CoA dehydratase (trans-tetracos-2-enoyl-CoA) (reversible) (No1), encoded by PHS1.
- H2O [endoplasmic reticulum membrane] + trans-docos-2-enoyl-CoA [endoplasmic reticulum membrane] + 0.00019425 prot_O14346 [cytoplasm] → 3-hydroxydocosanoyl-CoA [endoplasmic reticulum membrane]. B-hydroxyacyl-CoA dehydratase (trans-docos-2-enoyl-CoA) (reversible) (No1), encoded by PHS1.
- H2O [endoplasmic reticulum membrane] + trans-icos-2-enoyl-CoA [endoplasmic reticulum membrane] + 0.00019425 prot_O14346 [cytoplasm] → 3-hydroxyicosanoyl-CoA [endoplasmic reticulum membrane]. B-hydroxyacyl-CoA dehydratase (trans-icos-2-enoyl-CoA) (reversible) (No1), encoded by PHS1.
- H2O [endoplasmic reticulum membrane] + trans-octadec-2-enoyl-CoA [endoplasmic reticulum membrane] + 0.00019425 prot_O14346 [cytoplasm] → 3-hydroxyoctadecanoyl-CoA [endoplasmic reticulum membrane]. B-hydroxyacyl-CoA dehydratase (trans-octadec-2-enoyl-CoA) (reversible) (No1), encoded by PHS1.
- H2O [endoplasmic reticulum membrane] + trans-hexadec-2-enoyl-CoA [endoplasmic reticulum membrane] + 0.00019425 prot_O14346 [cytoplasm] → (S)-3-hydroxypalmitoyl-CoA [endoplasmic reticulum membrane]. B-hydroxyacyl-CoA dehydratase (trans-hexadec-2-enoyl-CoA) (reversible) (No1), encoded by PHS1.
- H+ [endoplasmic reticulum membrane] + 3-oxohexacosanoyl-CoA [endoplasmic reticulum membrane] + NADPH [endoplasmic reticulum membrane] + 7.716e-08 prot_Q10245 [cytoplasm] → NADP(+) [endoplasmic reticulum membrane] + (S)-3-hydroxyhexacosanoyl-CoA [endoplasmic reticulum membrane]. B-ketoacyl-CoA reductase ((S)-3-hydroxyhexacosanoyl-CoA) (No1), encoded by IFA38.
- (S)-3-hydroxyhexacosanoyl-CoA [endoplasmic reticulum membrane] + 0.00019425 prot_O14346 [cytoplasm] → H2O [endoplasmic reticulum membrane] + trans-hexacos-2-enoyl-CoA [endoplasmic reticulum membrane]. B-hydroxyacyl-CoA dehydratase (trans-hexacos-2-enoyl-CoA) (No1), encoded by PHS1.
- H+ [endoplasmic reticulum membrane] + NADPH [endoplasmic reticulum membrane] + trans-hexacos-2-enoyl-CoA [endoplasmic reticulum membrane] + 0.0064599 prot_O94511 [cytoplasm] → NADP(+) [endoplasmic reticulum membrane] + hexacosanoyl-CoA [endoplasmic reticulum membrane]. trans-2-enoyl-CoA reductase (n-C26:0CoA) (No1), encoded by TSC13.
- H2O [endoplasmic reticulum membrane] + trans-hexacos-2-enoyl-CoA [endoplasmic reticulum membrane] + 0.00019425 prot_O14346 [cytoplasm] → (S)-3-hydroxyhexacosanoyl-CoA [endoplasmic reticulum membrane]. B-hydroxyacyl-CoA dehydratase (trans-hexacos-2-enoyl-CoA) (reversible) (No1), encoded by PHS1.